A KEGG organism pathway
Organism: Corynebacterium bovis (Prokaryotes > Bacteria > Actinomycetota > Corynebacterium)
Derived from the reference map by orthology, which does not show that the pathway is active here.
Only part of this genome's gene assignments is listed here.

Reaction sequence 1 (genes listed for only part of it)
Step 1: Triacylglycerol => 1,2-Diacyl-sn-glycerol. Triacylglycerol + H2O <=> 1,2-Diacyl-sn-glycerol + Fatty acid (R02250, EC 3.1.1.3). Catalysed by triacylglycerol lipase: lipA2 (CBOVI_08625).
Step 2: 1,2-Diacyl-sn-glycerol => 1-Acylglycerol. 1,2-Diacyl-sn-glycerol + H2O <=> 1-Acylglycerol + Fatty acid (R02687, EC 3.1.1.3). Catalysed by triacylglycerol lipase: lipA2.
Step 3: 1-Acylglycerol => Glycerol. Reaction R01351.

Further reactions
- 1-Acyl-sn-glycerol 3-phosphate => Phosphatidate. Phosphatidate + CoA <=> 1-Acyl-sn-glycerol 3-phosphate + Acyl-CoA (R02241, EC 2.3.1.51). Catalysed by 1-acyl-sn-glycerol-3-phosphate acyltransferase: CBOVI_06750.
- 1,2-Diacyl-sn-glycerol => Triacylglycerol. Triacylglycerol + CoA <=> 1,2-Diacyl-sn-glycerol + Acyl-CoA (R02251, EC 2.3.1.20). Catalysed by wax synthase / diacylglycerol O-acyltransferase: tgs1 (CBOVI_10050).
- sn-Glycerol 3-phosphate => Glycerol. sn-Glycerol 3-phosphate + H2O <=> Glycerol + Orthophosphate (R00841, EC 3.1.3.21). Catalysed by glycerol-1-phosphatase: yutF (CBOVI_06140).
- Glycerol => sn-Glycerol 3-phosphate. ATP + Glycerol <=> ADP + sn-Glycerol 3-phosphate (R00847, EC 2.7.1.30). Catalysed by glycerol kinase: glpK (CBOVI_02570).
- 1,2-Diacyl-sn-glycerol => Phosphatidate. ATP + 1,2-Diacyl-sn-glycerol <=> ADP + Phosphatidate (R02240, EC 2.7.1.107). Catalysed by diacylglycerol kinase (ATP): dagK (CBOVI_00710).
- Glycerol <=> Glycerone. Glycerol + NAD+ <=> Glycerone + NADH + H+ (R01034, EC 1.1.1.6). Catalysed by glycerol dehydrogenase: gldA (CBOVI_03315).
- Glycerone => Glycerone phosphate. ATP + Glycerone <=> ADP + Glycerone phosphate (R01011, EC 2.7.1.29). Catalysed by triose/dihydroxyacetone kinase / FAD-AMP lyase (cyclizing): dhaK (CBOVI_03310).
- Glycerol <=> D-Glyceraldehyde. Glycerol + NADP+ <=> D-Glyceraldehyde + NADPH + H+ (R01041, EC 1.1.1.2). Catalysed by alcohol dehydrogenase (NADP+): adhC2 (CBOVI_10335).

Name of this pathway: Glycerolipid metabolism - Corynebacterium bovis
KEGG pathway cbov00561
Class: Metabolism > Lipid metabolism
